# Multi-process regulation > UPR (Unfolded Protein Response) signalling

Organism: Tripterygium wilfordii
Source: MapMan bin assignment (PLAZA 5.0)

Multi-process regulation > UPR (Unfolded Protein Response) signalling > IRE1-bZIP60 pathway (12):
TWI09G0074 TWI09G0372 TWI14G0219 TWI15G0877 TWI36G0160 TWI36G0521 TWI36G1535 TWI53G0617 TWI56G0036 TWI56G0455 TWI56G0684 TWI60G1300

Multi-process regulation > UPR (Unfolded Protein Response) signalling > S1P/S2P-bZIP17/28 pathway (7):
TWI77G0499, TWI53G2142, TWI39G1272, TWI63G0275, TWI23G1038, TWI34G1287, TWI74G0015

Identifier: 27.11
Parent bin: Multi-process regulation
Child terms with annotated genes: Multi-process regulation > UPR (Unfolded Protein Response) signalling > IRE1-bZIP60 pathway (12); Multi-process regulation > UPR (Unfolded Protein Response) signalling > S1P/S2P-bZIP17/28 pathway (7)
